KDO(2)-lipid A biosynthesis in Candidatus Methylospira mobilis

Class: Glycolipid biosynthesis. Proteins placed by automatic annotation (unreviewed entries).

Other members. Genes: acpP (F6R98_14095, A0A5Q0BKE3)
